A KEGG organism pathway
Organism: Plasmodium reichenowi (Eukaryotes > Protists > Alveolates > Apicomplexans)
Derived from the reference map by orthology, which does not show that the pathway is active here.

Reactions:
- D-Ribose 5-phosphate + D-Glyceraldehyde 3-phosphate + L-Glutamine => Pyridoxal phosphate. D-Ribose 5-phosphate + D-Glyceraldehyde 3-phosphate + L-Glutamine <=> Pyridoxal phosphate + L-Glutamate + 3 H2O + Orthophosphate (R10089, EC 4.3.3.6). Catalysed by pyridoxal 5'-phosphate synthase pdxT subunit: PRSY57_1114600.
- Pyridoxal => Pyridoxal phosphate. ATP + Pyridoxal <=> ADP + Pyridoxal phosphate (R00174, EC 2.7.1.35). Catalysed by pyridoxine kinase: PRSY57_0614700.
- Pyridoxine => Pyridoxine phosphate. ATP + Pyridoxine <=> ADP + Pyridoxine phosphate (R01909, EC 2.7.1.35). Catalysed by pyridoxine kinase: PRSY57_0614700.
- Pyridoxamine => Pyridoxamine phosphate. ATP + Pyridoxamine <=> ADP + Pyridoxamine phosphate (R02493, EC 2.7.1.35). Catalysed by pyridoxine kinase: PRSY57_0614700.

The pathway described above: Vitamin B6 metabolism - Plasmodium reichenowi
KEGG pathway prei00750
Class: Metabolism > Metabolism of cofactors and vitamins
